Sterol biosynthesis in Juglans regia

Class: Steroid biosynthesis. Proteins placed by automatic annotation (unreviewed entries).

Member: 24-methylenesterol C-methyltransferase (EC 2.1.1.143). Genes: LOC108983486 (A0A2I4DU53), LOC109013948 (A0A2I4H6J1)
  24-methylidenelophenol + S-adenosyl-L-methionine = (Z)-24-ethylidenelophenol + S-adenosyl-L-homocysteine + H(+) [RHEA:21044]
Other members. Genes: LOC109019397 (A0A2I4HM31), LOC108988702 (A0A6P9E022), LOC108987693 (A0A6P9EQN1)
